Protein biosynthesis > ribosome biogenesis > large ribosomal subunit (LSU) > LSU proteome > component RPL23
Trochodendron aralioides, MapMan bin assignment (PLAZA 5.0)

Identifier: 17.1.2.1.23
Parent bin: Protein biosynthesis > ribosome biogenesis > large ribosomal subunit (LSU) > LSU proteome

Genes assigned to this bin (3):
- TAR633G0608
- TAR362G0471
- TAR636G1959
